Protein biosynthesis > ribosome biogenesis > large ribosomal subunit (LSU) > LSU proteome > component RPL27a
Petunia axillaris, MapMan bin assignment (PLAZA 5.0)

Identifier: 17.1.2.1.28
Parent bin: Protein biosynthesis > ribosome biogenesis > large ribosomal subunit (LSU) > LSU proteome

Genes assigned to this bin (2):
- Peaxi162Scf00763g00046
- Peaxi162Scf00089g00145
